One subsystem of AGORA2 Shewanella halifaxensis HAW EB4, a genome-scale metabolic model of Shewanella halifaxensis HAW EB4, version 2.01: 118 reactions and 102 genes.

1. Demand for ATP, Cytosolic
   ATP + H2O -> ADP + H+ + phosphate  (cytosol)

2. DNA replication
   -> DNA replication  (cytosol)
   Genes: Shewanella_halifaxensis_HAW_EB4__.RAST.CDS.2757 and Shewanella_halifaxensis_HAW_EB4__.RAST.CDS.2801 and Shewanella_halifaxensis_HAW_EB4__.RAST.CDS.1083 and Shewanella_halifaxensis_HAW_EB4__.RAST.CDS.584 and Shewanella_halifaxensis_HAW_EB4__.RAST.CDS.1697 and Shewanella_halifaxensis_HAW_EB4__.RAST.CDS.680 and Shewanella_halifaxensis_HAW_EB4__.RAST.CDS.2759 and Shewanella_halifaxensis_HAW_EB4__.RAST.CDS.2800 and Shewanella_halifaxensis_HAW_EB4__.RAST.CDS.4130 and unknown gene and Shewanella_halifaxensis_HAW_EB4__.RAST.CDS.3906 and Shewanella_halifaxensis_HAW_EB4__.RAST.CDS.3904 and unknown gene and Shewanella_halifaxensis_HAW_EB4__.RAST.CDS.4 and Shewanella_halifaxensis_HAW_EB4__.RAST.CDS.1714 and Shewanella_halifaxensis_HAW_EB4__.RAST.CDS.2 and unknown gene and Shewanella_halifaxensis_HAW_EB4__.RAST.CDS.3167 and Shewanella_halifaxensis_HAW_EB4__.RAST.CDS.2179 and Shewanella_halifaxensis_HAW_EB4__.RAST.CDS.2536 and unknown gene and Shewanella_halifaxensis_HAW_EB4__.RAST.CDS.1 and Shewanella_halifaxensis_HAW_EB4__.RAST.CDS.3451

3. Protein biosynthesis
   -> Protein biosynthesis  (cytosol)
   Genes: Shewanella_halifaxensis_HAW_EB4__.RAST.CDS.4413 and Shewanella_halifaxensis_HAW_EB4__.RAST.CDS.1932 and Shewanella_halifaxensis_HAW_EB4__.RAST.CDS.1212 and Shewanella_halifaxensis_HAW_EB4__.RAST.CDS.4415 and Shewanella_halifaxensis_HAW_EB4__.RAST.CDS.4408 and Shewanella_halifaxensis_HAW_EB4__.RAST.CDS.4399 and Shewanella_halifaxensis_HAW_EB4__.RAST.CDS.1469 and unknown gene and Shewanella_halifaxensis_HAW_EB4__.RAST.CDS.4420 and Shewanella_halifaxensis_HAW_EB4__.RAST.CDS.4397 and Shewanella_halifaxensis_HAW_EB4__.RAST.CDS.978 and Shewanella_halifaxensis_HAW_EB4__.RAST.CDS.4600 and Shewanella_halifaxensis_HAW_EB4__.RAST.CDS.1209 and Shewanella_halifaxensis_HAW_EB4__.RAST.CDS.4394 and Shewanella_halifaxensis_HAW_EB4__.RAST.CDS.2158 and Shewanella_halifaxensis_HAW_EB4__.RAST.CDS.4412 and Shewanella_halifaxensis_HAW_EB4__.RAST.CDS.2045 and Shewanella_halifaxensis_HAW_EB4__.RAST.CDS.1890 and Shewanella_halifaxensis_HAW_EB4__.RAST.CDS.4398 and Shewanella_halifaxensis_HAW_EB4__.RAST.CDS.4423 and Shewanella_halifaxensis_HAW_EB4__.RAST.CDS.4131 and Shewanella_halifaxensis_HAW_EB4__.RAST.CDS.4393 and Shewanella_halifaxensis_HAW_EB4__.RAST.CDS.1181 and Shewanella_halifaxensis_HAW_EB4__.RAST.CDS.3182 and Shewanella_halifaxensis_HAW_EB4__.RAST.CDS.4416 and Shewanella_halifaxensis_HAW_EB4__.RAST.CDS.1931 and unknown gene and Shewanella_halifaxensis_HAW_EB4__.RAST.CDS.462 and Shewanella_halifaxensis_HAW_EB4__.RAST.CDS.4404 and Shewanella_halifaxensis_HAW_EB4__.RAST.CDS.4389 and Shewanella_halifaxensis_HAW_EB4__.RAST.CDS.4402 and Shewanella_halifaxensis_HAW_EB4__.RAST.CDS.463 and Shewanella_halifaxensis_HAW_EB4__.RAST.CDS.27 and Shewanella_halifaxensis_HAW_EB4__.RAST.CDS.4425 and Shewanella_halifaxensis_HAW_EB4__.RAST.CDS.4407 and Shewanella_halifaxensis_HAW_EB4__.RAST.CDS.2369 and Shewanella_halifaxensis_HAW_EB4__.RAST.CDS.4400 and unknown gene and Shewanella_halifaxensis_HAW_EB4__.RAST.CDS.4405 and Shewanella_halifaxensis_HAW_EB4__.RAST.CDS.6 and Shewanella_halifaxensis_HAW_EB4__.RAST.CDS.1123 and Shewanella_halifaxensis_HAW_EB4__.RAST.CDS.3360 and unknown gene and Shewanella_halifaxensis_HAW_EB4__.RAST.CDS.4391 and Shewanella_halifaxensis_HAW_EB4__.RAST.CDS.3449 and Shewanella_halifaxensis_HAW_EB4__.RAST.CDS.1321 and Shewanella_halifaxensis_HAW_EB4__.RAST.CDS.2160 and Shewanella_halifaxensis_HAW_EB4__.RAST.CDS.4411 and Shewanella_halifaxensis_HAW_EB4__.RAST.CDS.1644 and Shewanella_halifaxensis_HAW_EB4__.RAST.CDS.2542 and Shewanella_halifaxensis_HAW_EB4__.RAST.CDS.4351 and Shewanella_halifaxensis_HAW_EB4__.RAST.CDS.1085 and Shewanella_halifaxensis_HAW_EB4__.RAST.CDS.875 and Shewanella_halifaxensis_HAW_EB4__.RAST.CDS.7 and Shewanella_halifaxensis_HAW_EB4__.RAST.CDS.4128 and Shewanella_halifaxensis_HAW_EB4__.RAST.CDS.4403 and Shewanella_halifaxensis_HAW_EB4__.RAST.CDS.2418 and Shewanella_halifaxensis_HAW_EB4__.RAST.CDS.4392 and Shewanella_halifaxensis_HAW_EB4__.RAST.CDS.4424 and Shewanella_halifaxensis_HAW_EB4__.RAST.CDS.2161 and Shewanella_halifaxensis_HAW_EB4__.RAST.CDS.3928 and Shewanella_halifaxensis_HAW_EB4__.RAST.CDS.979 and Shewanella_halifaxensis_HAW_EB4__.RAST.CDS.3939 and Shewanella_halifaxensis_HAW_EB4__.RAST.CDS.4410 and Shewanella_halifaxensis_HAW_EB4__.RAST.CDS.3931 and Shewanella_halifaxensis_HAW_EB4__.RAST.CDS.4419 and Shewanella_halifaxensis_HAW_EB4__.RAST.CDS.3166 and Shewanella_halifaxensis_HAW_EB4__.RAST.CDS.3929 and Shewanella_halifaxensis_HAW_EB4__.RAST.CDS.4409 and Shewanella_halifaxensis_HAW_EB4__.RAST.CDS.2963 and Shewanella_halifaxensis_HAW_EB4__.RAST.CDS.1178 and Shewanella_halifaxensis_HAW_EB4__.RAST.CDS.1028 and Shewanella_halifaxensis_HAW_EB4__.RAST.CDS.4406 and Shewanella_halifaxensis_HAW_EB4__.RAST.CDS.4396 and Shewanella_halifaxensis_HAW_EB4__.RAST.CDS.4414 and Shewanella_halifaxensis_HAW_EB4__.RAST.CDS.3938 and Shewanella_halifaxensis_HAW_EB4__.RAST.CDS.4401

4. RNA transcription
   -> RNA transcription  (cytosol)
   Genes: Shewanella_halifaxensis_HAW_EB4__.RAST.CDS.4390 and Shewanella_halifaxensis_HAW_EB4__.RAST.CDS.4599 and Shewanella_halifaxensis_HAW_EB4__.RAST.CDS.1095 and unknown gene and Shewanella_halifaxensis_HAW_EB4__.RAST.CDS.3364 and Shewanella_halifaxensis_HAW_EB4__.RAST.CDS.4422 and Shewanella_halifaxensis_HAW_EB4__.RAST.CDS.1082 and Shewanella_halifaxensis_HAW_EB4__.RAST.CDS.2842 and Shewanella_halifaxensis_HAW_EB4__.RAST.CDS.1180 and Shewanella_halifaxensis_HAW_EB4__.RAST.CDS.4421 and Shewanella_halifaxensis_HAW_EB4__.RAST.CDS.1163 and unknown genes

Boundary reactions, cytosol, leaves the system: 4-Hydroxy-benzyl alcohol; 5-deoxyribose.

Boundary reactions, cytosol, both ways: 4,5-dihydroxy-2,3-pentanedione; Produced biomass.

Boundary reactions, extracellular space, both ways: meso-2,6-Diaminoheptanedioate; 2-Hydroxyphenylacetate; 4-Aminobutanoate; chenodeoxycholate; Acetate; Acetaldehyde; N-acetyl-D-glucosamine; Adenosine; Adenosylcobalamin; L-alanine; Arbutin; calcium(2+); Cob(I)alamin; Cob(II)alamin; Cadmium; Choline; Cholate; Chloride; Carbon dioxide; Co2+; L-Carnitine; cytosine; crotonobetaine; Cu2+; Cytidine; 2-deoxyadenosine; Deoxycytidine; glycochenodeoxycholate; Deoxyguanosine; Deoxyinosine; 2-deoxy-D-ribose; Deoxyuridine; Ethanol; Fe2+; Fe3+; Formate; D-Fructose; galactitol; D-Glucosamine; gamma-butyrobetaine; glycolaldehyde; glycocholate; D-glucose; L-glutamine; L-glutamate; Glycine; glycine betaine; Glycerol 3-phosphate; proton; Water; Hydrogen sulfide; Hexadecanoate (n-C16:0); Hg2+; Hypoxanthine; L-isoleucine; Inosine; potassium; D-lactate; L-lactate; L-leucine; L-lysine; Maltose; D-Mannose; mannotriose (beta-1,4); magnesium; Mn2+; D-Mannitol; Nitrous oxide; Sodium; Ammonium; Nitric oxide; Nitrite; Nitrate; O2; octadecanoate (n-C18:0); oxalate(2-); Lead; Protoheme; hydrogenphosphate; (R)-Pantothenate; Propionate; Diphosphate; L-proline; Putrescine; Pyruvate; D-ribose; Salicin; D-glucitol; L-serine; Siroheme; sulfate; Spermidine; Succinate; Sucrose; Taurine; taurocholate; taurochenodeoxycholate; L-threonine; Thymidine; Trehalose; L-tryptophan; thiosulfate(2-); tetradecanoate (n-C14:0); L-tyrosine; uracil; Urea; Uridine; L-valine; Xanthine; Zinc.

Genes: Shewanella_halifaxensis_HAW_EB4__.RAST.CDS.2757, Shewanella_halifaxensis_HAW_EB4__.RAST.CDS.2801, Shewanella_halifaxensis_HAW_EB4__.RAST.CDS.1083, Shewanella_halifaxensis_HAW_EB4__.RAST.CDS.584, Shewanella_halifaxensis_HAW_EB4__.RAST.CDS.1697, Shewanella_halifaxensis_HAW_EB4__.RAST.CDS.680, Shewanella_halifaxensis_HAW_EB4__.RAST.CDS.2759, Shewanella_halifaxensis_HAW_EB4__.RAST.CDS.2800, Shewanella_halifaxensis_HAW_EB4__.RAST.CDS.4130, Shewanella_halifaxensis_HAW_EB4__.RAST.CDS.3906, Shewanella_halifaxensis_HAW_EB4__.RAST.CDS.3904, Shewanella_halifaxensis_HAW_EB4__.RAST.CDS.4, Shewanella_halifaxensis_HAW_EB4__.RAST.CDS.1714, Shewanella_halifaxensis_HAW_EB4__.RAST.CDS.2, Shewanella_halifaxensis_HAW_EB4__.RAST.CDS.3167, Shewanella_halifaxensis_HAW_EB4__.RAST.CDS.2179, Shewanella_halifaxensis_HAW_EB4__.RAST.CDS.2536, Shewanella_halifaxensis_HAW_EB4__.RAST.CDS.1, Shewanella_halifaxensis_HAW_EB4__.RAST.CDS.3451, Shewanella_halifaxensis_HAW_EB4__.RAST.CDS.4413, Shewanella_halifaxensis_HAW_EB4__.RAST.CDS.1932, Shewanella_halifaxensis_HAW_EB4__.RAST.CDS.1212, Shewanella_halifaxensis_HAW_EB4__.RAST.CDS.4415, Shewanella_halifaxensis_HAW_EB4__.RAST.CDS.4408, Shewanella_halifaxensis_HAW_EB4__.RAST.CDS.4399, Shewanella_halifaxensis_HAW_EB4__.RAST.CDS.1469, Shewanella_halifaxensis_HAW_EB4__.RAST.CDS.4420, Shewanella_halifaxensis_HAW_EB4__.RAST.CDS.4397, Shewanella_halifaxensis_HAW_EB4__.RAST.CDS.978, Shewanella_halifaxensis_HAW_EB4__.RAST.CDS.4600, Shewanella_halifaxensis_HAW_EB4__.RAST.CDS.1209, Shewanella_halifaxensis_HAW_EB4__.RAST.CDS.4394, Shewanella_halifaxensis_HAW_EB4__.RAST.CDS.2158, Shewanella_halifaxensis_HAW_EB4__.RAST.CDS.4412, Shewanella_halifaxensis_HAW_EB4__.RAST.CDS.2045, Shewanella_halifaxensis_HAW_EB4__.RAST.CDS.1890, Shewanella_halifaxensis_HAW_EB4__.RAST.CDS.4398, Shewanella_halifaxensis_HAW_EB4__.RAST.CDS.4423, Shewanella_halifaxensis_HAW_EB4__.RAST.CDS.4131, Shewanella_halifaxensis_HAW_EB4__.RAST.CDS.4393, Shewanella_halifaxensis_HAW_EB4__.RAST.CDS.1181, Shewanella_halifaxensis_HAW_EB4__.RAST.CDS.3182, Shewanella_halifaxensis_HAW_EB4__.RAST.CDS.4416, Shewanella_halifaxensis_HAW_EB4__.RAST.CDS.1931, Shewanella_halifaxensis_HAW_EB4__.RAST.CDS.462, Shewanella_halifaxensis_HAW_EB4__.RAST.CDS.4404, Shewanella_halifaxensis_HAW_EB4__.RAST.CDS.4389, Shewanella_halifaxensis_HAW_EB4__.RAST.CDS.4402, Shewanella_halifaxensis_HAW_EB4__.RAST.CDS.463, Shewanella_halifaxensis_HAW_EB4__.RAST.CDS.27, Shewanella_halifaxensis_HAW_EB4__.RAST.CDS.4425, Shewanella_halifaxensis_HAW_EB4__.RAST.CDS.4407, Shewanella_halifaxensis_HAW_EB4__.RAST.CDS.2369, Shewanella_halifaxensis_HAW_EB4__.RAST.CDS.4400, Shewanella_halifaxensis_HAW_EB4__.RAST.CDS.4405, Shewanella_halifaxensis_HAW_EB4__.RAST.CDS.6, Shewanella_halifaxensis_HAW_EB4__.RAST.CDS.1123, Shewanella_halifaxensis_HAW_EB4__.RAST.CDS.3360, Shewanella_halifaxensis_HAW_EB4__.RAST.CDS.4391, Shewanella_halifaxensis_HAW_EB4__.RAST.CDS.3449, Shewanella_halifaxensis_HAW_EB4__.RAST.CDS.1321, Shewanella_halifaxensis_HAW_EB4__.RAST.CDS.2160, Shewanella_halifaxensis_HAW_EB4__.RAST.CDS.4411, Shewanella_halifaxensis_HAW_EB4__.RAST.CDS.1644, Shewanella_halifaxensis_HAW_EB4__.RAST.CDS.2542, Shewanella_halifaxensis_HAW_EB4__.RAST.CDS.4351, Shewanella_halifaxensis_HAW_EB4__.RAST.CDS.1085, Shewanella_halifaxensis_HAW_EB4__.RAST.CDS.875, Shewanella_halifaxensis_HAW_EB4__.RAST.CDS.7, Shewanella_halifaxensis_HAW_EB4__.RAST.CDS.4128, Shewanella_halifaxensis_HAW_EB4__.RAST.CDS.4403, Shewanella_halifaxensis_HAW_EB4__.RAST.CDS.2418, Shewanella_halifaxensis_HAW_EB4__.RAST.CDS.4392, Shewanella_halifaxensis_HAW_EB4__.RAST.CDS.4424, Shewanella_halifaxensis_HAW_EB4__.RAST.CDS.2161, Shewanella_halifaxensis_HAW_EB4__.RAST.CDS.3928, Shewanella_halifaxensis_HAW_EB4__.RAST.CDS.979, Shewanella_halifaxensis_HAW_EB4__.RAST.CDS.3939, Shewanella_halifaxensis_HAW_EB4__.RAST.CDS.4410, Shewanella_halifaxensis_HAW_EB4__.RAST.CDS.3931, Shewanella_halifaxensis_HAW_EB4__.RAST.CDS.4419, Shewanella_halifaxensis_HAW_EB4__.RAST.CDS.3166, Shewanella_halifaxensis_HAW_EB4__.RAST.CDS.3929, Shewanella_halifaxensis_HAW_EB4__.RAST.CDS.4409, Shewanella_halifaxensis_HAW_EB4__.RAST.CDS.2963, Shewanella_halifaxensis_HAW_EB4__.RAST.CDS.1178, Shewanella_halifaxensis_HAW_EB4__.RAST.CDS.1028, Shewanella_halifaxensis_HAW_EB4__.RAST.CDS.4406, Shewanella_halifaxensis_HAW_EB4__.RAST.CDS.4396, Shewanella_halifaxensis_HAW_EB4__.RAST.CDS.4414, Shewanella_halifaxensis_HAW_EB4__.RAST.CDS.3938, Shewanella_halifaxensis_HAW_EB4__.RAST.CDS.4401, Shewanella_halifaxensis_HAW_EB4__.RAST.CDS.4390, Shewanella_halifaxensis_HAW_EB4__.RAST.CDS.4599, Shewanella_halifaxensis_HAW_EB4__.RAST.CDS.1095, Shewanella_halifaxensis_HAW_EB4__.RAST.CDS.3364, Shewanella_halifaxensis_HAW_EB4__.RAST.CDS.4422, Shewanella_halifaxensis_HAW_EB4__.RAST.CDS.1082, Shewanella_halifaxensis_HAW_EB4__.RAST.CDS.2842, Shewanella_halifaxensis_HAW_EB4__.RAST.CDS.1180, Shewanella_halifaxensis_HAW_EB4__.RAST.CDS.4421, Shewanella_halifaxensis_HAW_EB4__.RAST.CDS.1163

Subsystem: Exchange/demand reaction